L-lysine biosynthesis via DAP pathway in Trichococcus palustris

Class: Amino-acid biosynthesis. Proteins placed by automatic annotation (unreviewed entries).

Sub-pathway: (S)-tetrahydrodipicolinate from L-aspartate
Step 1 of 4: aspartate kinase (EC 2.7.2.4). Genes: Tpal_176 (A0A143Y6P0)
  L-aspartate + ATP = 4-phospho-L-aspartate + ADP [RHEA:23776]
Step 2 of 4: aspartate-semialdehyde dehydrogenase (EC 1.2.1.11). Genes: asd (Tpal_330, A0A143Y5Y4)
  L-aspartate 4-semialdehyde + phosphate + NADP(+) = 4-phospho-L-aspartate + NADPH + H(+) [RHEA:24284]
Step 3 of 4: 4-hydroxy-tetrahydrodipicolinate synthase (EC 4.3.3.7). Genes: dapA (Tpal_1672, A0A143YMH3)
  L-aspartate 4-semialdehyde + pyruvate = (2S,4S)-4-hydroxy-2,3,4,5-tetrahydrodipicolinate + H2O + H(+) [RHEA:34171]
Step 4 of 4: 4-hydroxy-tetrahydrodipicolinate reductase (EC 1.17.1.8). Genes: dapB (Tpal_533, A0A143YC46)
  (S)-2,3,4,5-tetrahydrodipicolinate + NADP(+) + H2O = (2S,4S)-4-hydroxy-2,3,4,5-tetrahydrodipicolinate + NADPH + H(+) [RHEA:35331]
  (S)-2,3,4,5-tetrahydrodipicolinate + NAD(+) + H2O = (2S,4S)-4-hydroxy-2,3,4,5-tetrahydrodipicolinate + NADH + H(+) [RHEA:35323]

Sub-pathway: DL-2,6-diaminopimelate from (S)-tetrahydrodipicolinate
Step 1 of 1: diaminopimelate dehydrogenase (EC 1.4.1.16). Genes: Tpal_699 (A0A143YFS2)
  meso-2,6-diaminopimelate + NADP(+) + H2O = (S)-2-amino-6-oxoheptanedioate + NH4(+) + NADPH + H(+) [RHEA:13561]

Sub-pathway: LL-2,6-diaminopimelate from (S)-tetrahydrodipicolinate (aminotransferase route)
Step 1 of 1: LL-diaminopimelate aminotransferase (EC 2.6.1.83). Genes: Tpal_2548 (A0A143YYW5)
  (2S,6S)-2,6-diaminopimelate + 2-oxoglutarate = (S)-2,3,4,5-tetrahydrodipicolinate + L-glutamate + H2O + H(+) [RHEA:23988]

Sub-pathway: DL-2,6-diaminopimelate from LL-2,6-diaminopimelate
Step 1 of 1: diaminopimelate epimerase (EC 5.1.1.7). Genes: dapF (Tpal_2547, A0A143Z0Y8)
  (2S,6S)-2,6-diaminopimelate = meso-2,6-diaminopimelate [RHEA:15393]

Sub-pathway: L-lysine from DL-2,6-diaminopimelate
Step 1 of 1: diaminopimelate decarboxylase (EC 4.1.1.20). Genes: lysA (Tpal_450, A0A143Y8D2)
  meso-2,6-diaminopimelate + H(+) = L-lysine + CO2 [RHEA:15101]
